7-cyano-7-deazaguanine biosynthesis in Paenibacillus lautus

Class: Purine metabolism. Proteins placed by automatic annotation (unreviewed entries).

Member: 6-carboxytetrahydropterin synthase (EC 4.1.2.50). Genes: queD (D5F53_22535, A0A385TU78)
  7,8-dihydroneopterin 3'-triphosphate + H2O = 6-carboxy-5,6,7,8-tetrahydropterin + triphosphate + acetaldehyde + 2 H(+) [RHEA:27966]
Member: 7-carboxy-7-deazaguanine synthase (EC 4.3.99.3). Genes: queE (D5F53_22540, A0A385TS12)
  6-carboxy-5,6,7,8-tetrahydropterin + H(+) = 7-carboxy-7-carbaguanine + NH4(+) [RHEA:27974]
Member: 7-cyano-7-deazaguanine synthase (EC 6.3.4.20). Genes: queC (D5F53_22530, A0A385TQC3)
  7-carboxy-7-carbaguanine + NH4(+) + 2 ATP = 7-cyano-7-carbaguanine + 2 AMP + 2 diphosphate + 2 H(+) [RHEA:27982]
